Clusters of the STRING functional association network
Organism: Saccharomyces cerevisiae

GMP biosynthesis, and CTP synthase: URA7, YND1, IMD2, URA8, IMD3, IMD4, GUA1
AMP metabolic process, and 3,5-cyclic-AMP phosphodiesterase activity: FAP7, ADK1, APT2, GUK1, ADK2, PDE1, HAM1, ADO1, APT1, AMD1, AAH1, PDE2
Purine nucleobase salvage, and Ribavirin ADME: APT2, GUK1, HAM1, ADO1, APT1, AMD1, AAH1
Adenylate kinase activity, and 3,5-cyclic-AMP phosphodiesterase activity: FAP7, ADK1, ADK2, PDE1, PDE2
Ribose-phosphate pyrophosphokinase: PRS4, PRS2, PRS3, PRS1, PRS5
One-carbon metabolic process, and GTP cyclohydrolase I, C-terminal/NADPH-dependent 7-cyano-7-deazaguanine reductase: GCV3, FMT1, MIS1, SHM1, GCV1, FAU1, MET13, ADE3, FOL2, RMA1, MTD1, SHM2, FOL3, GCV2, FOL1, CDC21, DFR1, MET7, MET12
One carbon pool by folate: GCV3, FMT1, MIS1, SHM1, GCV1, FAU1, MET13, ADE3, MTD1, SHM2, GCV2, MET12
Glycine metabolic process: GCV3, SHM1, GCV1, MTD1, SHM2, GCV2
Folate biosynthesis: FOL2, RMA1, FOL3, FOL1, CDC21, DFR1, MET7
De novo UMP biosynthetic process, and Bul1-like: URA3, YJL213W, URA1, PPR1, URA4, AIM33, URA5, PGA3, URA10, YNR068C, BSC5
De novo UMP biosynthetic process: URA3, URA1, PPR1, URA4, URA5, URA10
Pyrimidine metabolism, and Adenosine deaminase activity: DUT1, DUN1, DAS2, FCY2, RNR1, TAD1, RNR4, FUR1, DCD1, RNR3, RNR2, TAD2, CDC8, URA6, YNK1, CDD1, TAD3, DIF1, HUG1, SML1, URK1, WTM2, WTM1, FCY1
De novo biosynthesis of pyrimidine deoxyribonucleotides, and Ribonucleoside-diphosphate reductase inhibitor activity: DUT1, DUN1, RNR1, RNR4, DCD1, RNR3, RNR2, CDC8, URA6, YNK1, DIF1, HUG1, SML1, WTM2, WTM1
De novo biosynthesis of pyrimidine deoxyribonucleotides: RNR1, RNR3, RNR2, CDC8, URA6, YNK1
Ribonucleoside-diphosphate reductase inhibitor activity, and Negative regulation of transcription from RNA polymerase II promoter involved in meiotic cell cycle: DUN1, RNR4, DIF1, HUG1, SML1, WTM2, WTM1
Pyrimidine-containing compound salvage: DAS2, FCY2, FUR1, CDD1, URK1, FCY1
Mixed, incl. Pantothenate and coenzyme A biosynthesis, and Flavin-containing compound metabolic process: RIB1, ETR1, RIB7, ECM31, RIB5, FEN2, FAD1, BPL1, HEM3, HEM13, HEM12, CAB5, HEM1, FMN1, RIB3, CAB1, HEM14, CEM1, HEM2, VHT1, CAB4, BIO2, PAN5, HTD2, VHR1, CAB2, FLX1, PAN6, AIM22, YJR154W, AAD10, OAR1, CAB3, ACP1, SIS2, LIP2, RSO55, PUT7, FPY1, HFA1, FYV6, ACC1, BIO5, BIO4, BIO3, RIB2, RIB4, VHS3, HEM15, LIP5, MCT1, HEM4
Pantothenate and coenzyme A biosynthesis, and Flavin-containing compound metabolic process: RIB1, RIB7, ECM31, RIB5, FEN2, FAD1, HEM3, HEM13, HEM12, CAB5, HEM1, FMN1, RIB3, CAB1, HEM14, HEM2, CAB4, PAN5, CAB2, FLX1, PAN6, CAB3, SIS2, FPY1, RIB2, RIB4, VHS3, HEM15, HEM4
Flavin-containing compound metabolic process, and Protoporphyrinogen IX metabolic process: RIB1, RIB7, RIB5, FAD1, HEM3, HEM13, HEM12, HEM1, FMN1, RIB3, HEM14, HEM2, FLX1, FPY1, RIB2, RIB4, HEM15, HEM4
Riboflavin biosynthesis: RIB1, RIB7, RIB5, RIB3, RIB2, RIB4
Eukaryotic Translation Elongation, and Elongation factor 1B gamma, C-terminal: EFB1, TEF2, TEF4, CAM1, TEF1
Protoporphyrinogen IX metabolic process: HEM3, HEM13, HEM12, HEM1, HEM14, HEM2, HEM15, HEM4
Pantothenate and coenzyme A biosynthesis: ECM31, FEN2, CAB5, CAB1, CAB4, PAN5, CAB2, PAN6, CAB3, SIS2, VHS3
CoA-synthesizing protein complex: CAB5, CAB4, CAB2, CAB3, SIS2, VHS3
Mixed, incl. Biotin metabolism, and Fatty acid biosynthesis: ETR1, BPL1, CEM1, VHT1, BIO2, HTD2, VHR1, AIM22, YJR154W, AAD10, OAR1, ACP1, LIP2, RSO55, PUT7, HFA1, FYV6, ACC1, BIO5, BIO4, BIO3, LIP5, MCT1
Fatty acid biosynthesis, and Lipoic acid metabolism: BPL1, CEM1, HTD2, AIM22, OAR1, ACP1, LIP2, HFA1, ACC1, LIP5, MCT1
Fatty acid biosynthesis, initial steps, and Lipoate metabolic process: CEM1, HTD2, OAR1, ACP1, MCT1
Biotin biosynthesis, and Amino acid/polyamine transporter I: VHT1, BIO2, BIO5, BIO4, BIO3
NAD biosynthetic process, and Nicotinate and nicotinamide metabolism: FUN26, BNA4, POF1, HST4, URH1, BNA7, BNA6, PNC1, NPY1, SDT1, NMA2, TNA1, QNS1, BNA3, BNA1, BNA2, PNP1, BNA5, NMA1, NRK1, HST3, NRT1, ISN1, NPT1, HST2
Nicotinate and nicotinamide metabolism: POF1, HST4, URH1, BNA6, PNC1, NPY1, SDT1, NMA2, QNS1, PNP1, NMA1, NRK1, HST3, ISN1, NPT1, HST2
Nicotinate and nicotinamide metabolism: URH1, BNA6, PNC1, SDT1, NMA2, QNS1, PNP1, NMA1, NRK1, ISN1, NPT1
NAD salvage pathway: BNA6, PNC1, NMA2, QNS1, NMA1, NPT1
Sir2 family, and NAD catabolic process: POF1, HST4, NPY1, HST3, HST2
De novo NAD biosynthetic process: BNA4, BNA7, BNA1, BNA2, BNA5
Mixed, incl. Starch and sucrose metabolism, and Scavenger mRNA decapping enzyme DcpS/DCS2: NTH2, TPS1, TMA17, STF1, FMP45, HBT1, NTH1, FMP16, TPS2, GLC3, RGI1, HSP12, GSY1, IGD1, STF2, CTT1, YHL012W, AIM17, RTC3, PIG2, SGA1, GLG2, UGP1, PGM1, GLG1, GSY2, DCS1, TMA10, TSL1, MSC1, PGM2, SPG4, ALD3, PAI3, SIP18, YMR196W, TPS3, PRM15, YNL194C, YNL195C, EGO4, DDR2, PHM7, DCS2, GRE1, ATH1, GPH1, GDB1
Mostly uncharacterized, incl. Scavenger mRNA decapping enzyme DcpS/DCS2, and Response to water deprivation: TMA17, STF1, FMP45, HBT1, FMP16, RGI1, HSP12, IGD1, STF2, CTT1, AIM17, RTC3, DCS1, TMA10, MSC1, SPG4, ALD3, PAI3, SIP18, YMR196W, YNL194C, YNL195C, EGO4, DDR2, PHM7, DCS2, GRE1
Mixed, incl. Scavenger mRNA decapping enzyme DcpS/DCS2, and SUR7/PalI family: TMA17, FMP45, HBT1, FMP16, HSP12, CTT1, RTC3, DCS1, MSC1, SPG4, ALD3, PAI3, SIP18, YMR196W, YNL194C, YNL195C, DDR2, PHM7, DCS2, GRE1
Mixed, incl. Scavenger mRNA decapping enzyme DcpS/DCS2, and SUR7/PalI family: FMP45, HBT1, FMP16, HSP12, CTT1, RTC3, DCS1, MSC1, ALD3, YMR196W, YNL194C, YNL195C, DDR2, PHM7, DCS2
Mixed, incl. Scavenger mRNA decapping enzyme DcpS/DCS2, and Response to hydrogen peroxide: FMP16, HSP12, CTT1, RTC3, DCS1, MSC1, ALD3, YMR196W, DDR2, DCS2
Mixed, incl. Catalase activity, and Beta-alanine metabolic process: HSP12, CTT1, MSC1, ALD3, DDR2
